Pathway: Exopolysaccharide biosynthesis - Clostridioides difficile 630
KEGG pathway pdc00543
Organism: Clostridioides difficile 630 (Prokaryotes > Bacteria > Clostridia > Clostridioides)
Genes are placed on KEGG's reference pathway by orthology. The organism may not use every step.
Class: Metabolism > Glycan biosynthesis and metabolism

## Genes
  CDIF630_02795: putative membrane-bound 0-ACYL transferase, MBOAT family [K19294]
  cysE (CDIF630_01768): serine O-acetyltransferase [K00640; EC 2.3.1.30]
